Citric Acid Cycle in Streptomyces tsukubensis F601
Subsystem of EMBL GEMs Streptomyces tsukubensis F601, a genome-scale metabolic model of Streptomyces tsukubensis F601. It holds 11 reactions and 19 genes.
The model file names no subsystems; reactions are grouped by the subsystem or pathway that their identifiers have in BiGG, VMH, KEGG or MetaCyc, so a group may be only a fragment of its pathway.

1. Oxoglutarate dehydrogenase (dihydrolipoamide S-succinyltransferase), EC 2.3.1.61
   Coenzyme A + S Succinyldihydrolipoamide → Succinyl-CoA + Dihydrolipoamide  (cytosol)
   Genes: WP_077969259.1

2. Succinyl-CoA synthetase (ADP-forming), EC 6.2.1.5
   ATP + Coenzyme A + Succinate ⇌ ADP + Phosphate + Succinyl-CoA  (cytosol)
   Genes: WP_077971685.1 and WP_077971687.1

3. Fumarate reductase
   Fumarate + Menaquinol 8 → Menaquinone 8 + Succinate  (cytosol)
   Genes: (WP_077966278.1 and WP_077971523.1 and WP_077971525.1 and WP_077971527.1) or (WP_077966279.1 and WP_077971523.1 and WP_077971525.1 and WP_077971527.1) or (WP_077971523.1 and WP_077971525.1 and WP_077971527.1 and WP_077971529.1)

4. Fumarate reductase, EC 1.3.99.1
   2-Demethylmenaquinol 8 + Fumarate → 2-Demethylmenaquinone 8 + Succinate  (cytosol)
   Genes: (WP_077966278.1 and WP_077971523.1 and WP_077971525.1 and WP_077971527.1) or (WP_077966279.1 and WP_077971523.1 and WP_077971525.1 and WP_077971527.1) or (WP_077971523.1 and WP_077971525.1 and WP_077971527.1 and WP_077971529.1)

5. Fumarase, EC 4.2.1.2
   Fumarate + H2O ⇌ L-Malate  (cytosol)
   Genes: WP_077966322.1 or WP_077966323.1

6. Malate dehydrogenase, EC 1.1.1.37
   L-Malate + Nicotinamide adenine dinucleotide ⇌ H+ + Nicotinamide adenine dinucleotide - reduced + Oxaloacetate  (cytosol)
   Genes: WP_077971634.1

7. Citrate synthase, EC 2.3.3.3
   Acetyl-CoA + H2O + Oxaloacetate → Citrate + Coenzyme A + H+  (cytosol)
   Genes: WP_077970840.1 or WP_077970842.1 or WP_077973220.1 or WP_077973687.1

8. Aconitase, EC 4.2.1.3
   Citrate ⇌ Isocitrate  (cytosol)
   Genes: WP_077967406.1

9. Isocitrate dehydrogenase (NADP), EC 1.1.1.42
   Isocitrate + Nicotinamide adenine dinucleotide phosphate ⇌ 2-Oxoglutarate + CO2 + Nicotinamide adenine dinucleotide phosphate - reduced  (cytosol)
   Genes: WP_077967536.1

10. 2 oxoglutarate decarboxylase, EC 4.1.1.71
   2-Oxoglutarate + H+ → CO2 + Succinic semialdehyde  (cytosol)
   Genes: WP_077966024.1

11. Succinate dehydrogenase, EC 1.3.5.1
   Flavin adenine dinucleotide reduced + Fumarate → Flavin adenine dinucleotide oxidized + Succinate  (cytosol)
   Genes: (WP_077966278.1 and WP_077971523.1 and WP_077971525.1 and WP_077971527.1) or (WP_077966279.1 and WP_077971523.1 and WP_077971525.1 and WP_077971527.1) or (WP_077971523.1 and WP_077971525.1 and WP_077971527.1 and WP_077971529.1)